AMP biosynthesis via salvage pathway in Rhipidura dahli

Class: Purine metabolism. Proteins placed by automatic annotation (unreviewed entries).

Sub-pathway: AMP from adenine
Step 1 of 1: adenine phosphoribosyltransferase (EC 2.4.2.7). Genes: Aprt (RHIDAH_R05481, A0A7K9WNZ5)
  AMP + diphosphate = 5-phospho-alpha-D-ribose 1-diphosphate + adenine [RHEA:16609]

Sub-pathway: AMP from adenosine
Step 1 of 1: adenosine kinase (EC 2.7.1.20). Genes: Adk (RHIDAH_R02296, A0A7K9VW28)
  adenosine + ATP = AMP + ADP + H(+) [RHEA:20824]
